Organism: Mus musculus (translated from human by orthology)
Evidence: text mining, prediction, high-throughput screens or automatic expansion of pathway diagrams; not curated as such by hand

Text-mined or predicted regulation:
- Transcription factors without a cited paper, each regulates transcription of [this gene product]: Egr1, Tfap2c [PAZAR, DoRothEA confidence D]

Target: Tmem82
Identifier: Q8R115
Protein name: Transmembrane protein 82